Organism: Citrus clementina
Source: MapMan bin assignment (PLAZA 5.0)

Subunit alpha (2):
LOC18033659, LOC18043414

Subunit beta (2):
Ciclev10030118m.g, LOC18052864

MapMan bin: Amino acid metabolism > biosynthesis > shikimate family > tryptophan > anthranilate synthase heterodimer
Identifier: 4.1.5.3.1
Parent bin: Amino acid metabolism > biosynthesis > shikimate family > tryptophan
Child terms with annotated genes: Amino acid metabolism > biosynthesis > shikimate family > tryptophan > anthranilate synthase heterodimer > subunit alpha (2); Amino acid metabolism > biosynthesis > shikimate family > tryptophan > anthranilate synthase heterodimer > subunit beta (2)
